Organism: Quercus lobata
Source: MapMan bin assignment (PLAZA 5.0)

Genes assigned to this bin (3):
- LOC115954813 (protein CCC1-like)
- LOC115979146 (vacuolar iron transporter 1-like)
- VIT1 (vacuolar iron transporter 1)

MapMan bin: Nutrient uptake > metal homeostasis > iron > iron storage > iron transporter (VIT)
Identifier: 25.4.2.4.3
Parent bin: Nutrient uptake > metal homeostasis > iron > iron storage
